(R)-mevalonate degradation in Lentilactobacillus buchneri subsp. silagei CD034

Class: Metabolic intermediate metabolism. Proteins placed by automatic annotation (unreviewed entries).

Sub-pathway: (S)-3-hydroxy-3-methylglutaryl-CoA from (R)-mevalonate
Step 1 of 1: hydroxymethylglutaryl-CoA reductase (EC 1.1.1.88). Genes: mvaA (LBUCD034_1666, J9W4W4)
  (R)-mevalonate + 2 NAD(+) + CoA = (3S)-3-hydroxy-3-methylglutaryl-CoA + 2 NADH + 2 H(+) [RHEA:14833]
